EMBL GEMs Sphingobacterium deserti ACCC 05744: PHAs Metabolism
Organism: Sphingobacterium deserti ACCC 05744
4 reactions and 1 gene.
The model file names no subsystems; reactions are grouped by the subsystem or pathway that their identifiers have in BiGG, VMH, KEGG or MetaCyc, so a group may be only a fragment of its pathway.

1. 3 Hydroxyacyl ACPCoA Transacylase
   (R)-3-Hydroxydodecanoyl-[acyl-carrier protein] + CoA <=> Acyl carrier protein + (R)-3-Hydroxydodecanoyl-CoA  (cytosol)

2. 3 Hydroxyacyl ACPCoA Transacylase
   (R)-3-Hydroxyoctanoyl-[acyl-carrier protein] + CoA <=> Acyl carrier protein + (R)-Hydroxyoctanoyl-CoA  (cytosol)

3. 3R  3 Hydroxyacyl CoANADP oxidoreductase, EC 1.1.1.36
   3-Oxooctanoyl-CoA + H+ + NADPH <=> NADP+ + (R)-Hydroxyoctanoyl-CoA  (cytosol)
   Genes: WP_037502965.1

4. R  Hydroxyacyl CoANADP oxidoreductase
   3-Oxododecanoyl-CoA + H+ + NADPH <=> NADP+ + (R)-3-Hydroxydodecanoyl-CoA  (cytosol)
   Genes: WP_037502965.1